One subsystem of EMBL GEMs Arcobacter nitrofigilis DSM 7299, a genome-scale metabolic model of Arcobacter nitrofigilis DSM 7299: 126 reactions and 14 genes.
The model file names no subsystems; reactions are grouped by the subsystem or pathway that their identifiers have in BiGG, VMH, KEGG or MetaCyc, so a group may be only a fragment of its pathway.

reaction | equation | compartment | EC | gene rule | PMID
Acyl-(acyl carrier protein):phosphate acyltransferase (C12:0) | Dodecanoyl-ACP (n-C12:0ACP) + H+ + Phosphate -> Acyl carrier protein + Dodecanoly-phosphate (n-C12:0) | cytosol | - | WP_013136544.1 | -
Acyl-phosphate:glycerol-3-phosphate acyltransferase (C12:0) | Dodecanoly-phosphate (n-C12:0) + Glycerol 3-phosphate -> 1-dodecanoyl-sn-glycerol 3-phosphate + H+ + Phosphate | cytosol | - | WP_013134281.1 | -
1-tetradecanoyl-sn-glycerol 3-phosphate O-acyltransferase (n-C12:0) | 1-dodecanoyl-sn-glycerol 3-phosphate + Dodecanoyl-ACP (n-C12:0ACP) -> Acyl carrier protein + 1,2-didodecanoyl-sn-glycerol 3-phosphate | cytosol | 2.3.1.51 | WP_013135148.1 or WP_013136863.1 | -
CDP-diacylglycerol synthetase (n-C12:0) | CTP + H+ + 1,2-didodecanoyl-sn-glycerol 3-phosphate -> CDP-1,2-didodecanoylglycerol + Diphosphate | cytosol | 2.7.7.41 | WP_013134284.1 | -
Phosphatidylglycerol synthase (n-C12:0) | CDP-1,2-didodecanoylglycerol + Glycerol 3-phosphate -> CMP + H+ + Phosphatidylglycerophosphate (didodecanoyl, n-C12:0) | cytosol | 2.7.8.5 | - | -
Phosphatidate phosphatase (n-C12:0) | H2O + 1,2-didodecanoyl-sn-glycerol 3-phosphate -> 1,2-Diacyl-sn-glycerol (didodecanoyl, n-C12:0) + Phosphate | cytosol | - | - | -
Diacylglycerol kinase (n-C12:0) | 1,2-Diacyl-sn-glycerol (didodecanoyl, n-C12:0) + ATP -> ADP + H+ + 1,2-didodecanoyl-sn-glycerol 3-phosphate | cytosol | - | WP_013136925.1 | -
Acylphosphatase (C12:0) | Dodecanoly-phosphate (n-C12:0) + H2O -> Dodecanoate (n-C12:0) + 2 H+ + Phosphate | cytosol | - | WP_013134154.1 | -
2-acyl-glycerophospho-ethanolamine acyltransferase (n-C12:0) | 2-Acyl-sn-glycero-3-phosphoethanolamine (n-C12:0) + ATP + Dodecanoate (n-C12:0) -> AMP + Phosphatidylethanolamine (didodecanoyl, n-C12:0) + Diphosphate | cytosol | - | WP_013136114.1 or WP_041660537.1 | -
2-acyl-glycerophospho-glycerol acyltransferase (n-C12:0) | 2-Acyl-sn-glycero-3-phosphoglycerol (n-C12:0) + ATP + Dodecanoate (n-C12:0) -> AMP + Phosphatidylglycerol (didodecanoyl, n-C12:0) + Diphosphate | cytosol | - | WP_013136114.1 or WP_041660537.1 | -
Acyl-(acyl carrier protein):phosphate acyltransferase (C14:0) | H+ + Myristoyl-ACP (n-C14:0ACP) + Phosphate -> Acyl carrier protein + Tetradecanoyl-phosphate (n-C14:0) | cytosol | - | WP_013136544.1 | -
Acyl-phosphate:glycerol-3-phosphate acyltransferase (C14:0) | Glycerol 3-phosphate + Tetradecanoyl-phosphate (n-C14:0) -> 1-tetradecanoyl-sn-glycerol 3-phosphate + H+ + Phosphate | cytosol | - | WP_013134281.1 | -
1-tetradecanoyl-sn-glycerol 3-phosphate O-acyltransferase (n-C14:0) | 1-tetradecanoyl-sn-glycerol 3-phosphate + Myristoyl-ACP (n-C14:0ACP) -> Acyl carrier protein + 1,2-ditetradecanoyl-sn-glycerol 3-phosphate | cytosol | 2.3.1.51 | WP_013135148.1 or WP_013136863.1 | -
CDP-diacylglycerol synthetase (n-C14:0) | CTP + H+ + 1,2-ditetradecanoyl-sn-glycerol 3-phosphate -> CDP-1,2-ditetradecanoylglycerol + Diphosphate | cytosol | 2.7.7.41 | WP_013134284.1 | -
Phosphatidylserine syntase (n-C14:0) | CDP-1,2-ditetradecanoylglycerol + L-Serine -> CMP + H+ + Phosphatidylserine (ditetradecanoyl, n-C14:0) | cytosol | - | WP_013135586.1 | -
Phosphatidylserine decarboxylase (n-C14:0) | H+ + Phosphatidylserine (ditetradecanoyl, n-C14:0) -> CO2 + Phosphatidylethanolamine (ditetradecanoyl, n-C14:0) | cytosol | - | - | -
Phosphatidate phosphatase (n-C14:0) | H2O + 1,2-ditetradecanoyl-sn-glycerol 3-phosphate -> 1,2-Diacyl-sn-glycerol (ditetradecanoyl, n-C14:0) + Phosphate | cytosol | - | - | -
Diacylglycerol kinase (n-C14:0) | 1,2-Diacyl-sn-glycerol (ditetradecanoyl, n-C14:0) + ATP -> ADP + H+ + 1,2-ditetradecanoyl-sn-glycerol 3-phosphate | cytosol | - | WP_013136925.1 | -
Acylphosphatase (C14:0) | H2O + Tetradecanoyl-phosphate (n-C14:0) -> 2 H+ + Phosphate + Tetradecanoate (n-C14:0) | cytosol | - | WP_013134154.1 | -
2-acyl-glycerophospho-ethanolamine acyltransferase (n-C14:0) | 2-Acyl-sn-glycero-3-phosphoethanolamine (n-C14:0) + ATP + Tetradecanoate (n-C14:0) -> AMP + Phosphatidylethanolamine (ditetradecanoyl, n-C14:0) + Diphosphate | cytosol | - | WP_013136114.1 or WP_041660537.1 | -
2-acyl-glycerophospho-glycerol acyltransferase (n-C14:0) | 2-Acyl-sn-glycero-3-phosphoglycerol (n-C14:0) + ATP + Tetradecanoate (n-C14:0) -> AMP + Phosphatidylglycerol (ditetradecanoyl, n-C14:0) + Diphosphate | cytosol | - | WP_013136114.1 or WP_041660537.1 | -
Acyl-(acyl carrier protein):phosphate acyltransferase (C14:1) | H+ + Phosphate + Cis-tetradec-7-enoyl-[acyl-carrier protein] (n-C14:1) -> Acyl carrier protein + Tetradecanoyl-phosphate (n-C14:1) | cytosol | - | WP_013136544.1 | -
Acyl-phosphate:glycerol-3-phosphate acyltransferase (C14:1) | Glycerol 3-phosphate + Tetradecanoyl-phosphate (n-C14:1) -> 1-tetradec-7-enoyl-sn-glycerol 3-phosphate + H+ + Phosphate | cytosol | - | WP_013134281.1 | -
1-tetradec-7-enoyl-sn-glycerol 3-phosphate O-acyltransferase (n-C14:1) | 1-tetradec-7-enoyl-sn-glycerol 3-phosphate + Cis-tetradec-7-enoyl-[acyl-carrier protein] (n-C14:1) -> Acyl carrier protein + 1,2-ditetradec-7-enoyl-sn-glycerol 3-phosphate | cytosol | 2.3.1.51 | WP_013135148.1 | -
CDP-diacylglycerol synthetase (n-C14:1) | CTP + H+ + 1,2-ditetradec-7-enoyl-sn-glycerol 3-phosphate -> CDP-1,2-ditetradec-7-enoylglycerol + Diphosphate | cytosol | 2.7.7.41 | - | -
Phosphatidylglycerol synthase (n-C14:1) | CDP-1,2-ditetradec-7-enoylglycerol + Glycerol 3-phosphate -> CMP + H+ + Phosphatidylglycerophosphate (ditetradec-7-enoyl, n-C14:1) | cytosol | - | - | -
Phosphatidate phosphatase (n-C14:1) | H2O + 1,2-ditetradec-7-enoyl-sn-glycerol 3-phosphate -> 1,2-Diacyl-sn-glycerol (ditetradec-7-enoyl, n-C14:1) + Phosphate | cytosol | - | - | -
Diacylglycerol kinase (n-C14:1) | 1,2-Diacyl-sn-glycerol (ditetradec-7-enoyl, n-C14:1) + ATP -> ADP + H+ + 1,2-ditetradec-7-enoyl-sn-glycerol 3-phosphate | cytosol | - | WP_013136925.1 | -
Acylphosphatase (C14:1) | H2O + Tetradecanoyl-phosphate (n-C14:1) -> 2 H+ + Phosphate + Tetradecenoate (n-C14:1) | cytosol | - | WP_013134154.1 | -
2-acyl-glycerophospho-ethanolamine acyltransferase (n-C14:1) | 2-Acyl-sn-glycero-3-phosphoethanolamine (n-C14:1) + ATP + Tetradecenoate (n-C14:1) -> AMP + Phosphatidylethanolamine (ditetradec-7-enoyl, n-C14:1) + Diphosphate | cytosol | - | WP_013136114.1 or WP_041660537.1 | -
2-acyl-glycerophospho-glycerol acyltransferase (n-C14:1) | 2-Acyl-sn-glycero-3-phosphoglycerol (n-C14:1) + ATP + Tetradecenoate (n-C14:1) -> AMP + Phosphatidylglycerol (ditetradec-7-enoyl, n-C14:1) + Diphosphate | cytosol | - | WP_013136114.1 or WP_041660537.1 | -
Acyl-(acyl carrier protein):phosphate acyltransferase (C16:0) | H+ + Palmitoyl-ACP (n-C16:0ACP) + Phosphate -> Acyl carrier protein + Hexadecanoyl-phosphate (n-C16:0) | cytosol | - | WP_013136544.1 | -
Acyl-phosphate:glycerol-3-phosphate acyltransferase (C16:0) | Glycerol 3-phosphate + Hexadecanoyl-phosphate (n-C16:0) -> 1-hexadecanoyl-sn-glycerol 3-phosphate + H+ + Phosphate | cytosol | - | WP_013134281.1 | -
1-hexadecanoyl-sn-glycerol 3-phosphate O-acyltransferase (n-C16:0) | 1-hexadecanoyl-sn-glycerol 3-phosphate + Palmitoyl-ACP (n-C16:0ACP) -> Acyl carrier protein + 1,2-dihexadecanoyl-sn-glycerol 3-phosphate | cytosol | 2.3.1.51 | WP_013135148.1 or WP_013136863.1 | -
CDP-diacylglycerol synthetase (n-C16:0) | CTP + H+ + 1,2-dihexadecanoyl-sn-glycerol 3-phosphate -> CDP-1,2-dihexadecanoylglycerol + Diphosphate | cytosol | 2.7.7.41 | WP_013134284.1 | -
Phosphatidylglycerol synthase (n-C16:0) | CDP-1,2-dihexadecanoylglycerol + Glycerol 3-phosphate -> CMP + H+ + Phosphatidylglycerophosphate (dihexadecanoyl, n-C16:0) | cytosol | 2.7.8.5 | - | -
Phosphatidate phosphatase (n-C16:0) | H2O + 1,2-dihexadecanoyl-sn-glycerol 3-phosphate -> 1,2-Diacyl-sn-glycerol (dihexadecanoyl, n-C16:0) + Phosphate | cytosol | 3.1.3.4 | - | -
Diacylglycerol kinase (n-C16:0) | 1,2-Diacyl-sn-glycerol (dihexadecanoyl, n-C16:0) + ATP -> ADP + H+ + 1,2-dihexadecanoyl-sn-glycerol 3-phosphate | cytosol | 2.7.1.107 | WP_013136925.1 | -
Acylphosphatase (C16:0) | H2O + Hexadecanoyl-phosphate (n-C16:0) -> 2 H+ + Hexadecanoate (n-C16:0) + Phosphate | cytosol | - | WP_013134154.1 | -
2-acyl-glycerophospho-ethanolamine acyltransferase (n-C16:0) | 2-Acyl-sn-glycero-3-phosphoethanolamine (n-C16:0) + ATP + Hexadecanoate (n-C16:0) -> AMP + Phosphatidylethanolamine (dihexadecanoyl, n-C16:0) + Diphosphate | cytosol | 2.3.1.40 | WP_013136114.1 or WP_041660537.1 | -
2-acyl-glycerophospho-glycerol acyltransferase (n-C16:0) | 2-Acyl-sn-glycero-3-phosphoglycerol (n-C16:0) + ATP + Hexadecanoate (n-C16:0) -> AMP + Phosphatidylglycerol (dihexadecanoyl, n-C16:0) + Diphosphate | cytosol | - | WP_013136114.1 or WP_041660537.1 | -
Acyl-(acyl carrier protein):phosphate acyltransferase (C16:1) | H+ + Cis-hexadec-9-enoyl-[acyl-carrier protein] (n-C16:1) + Phosphate -> Acyl carrier protein + Hexadecanoyl-phosphate (n-C16:1) | cytosol | - | WP_013136544.1 | -
Acyl-phosphate:glycerol-3-phosphate acyltransferase (C16:1) | Glycerol 3-phosphate + Hexadecanoyl-phosphate (n-C16:1) -> 1-hexadec-9-enoyl-sn-glycerol 3-phosphate + H+ + Phosphate | cytosol | - | WP_013134281.1 | -
1-hexadec-7-enoyl-sn-glycerol 3-phosphate O-acyltransferase (n-C16:1) | 1-hexadec-9-enoyl-sn-glycerol 3-phosphate + Cis-hexadec-9-enoyl-[acyl-carrier protein] (n-C16:1) -> Acyl carrier protein + 1,2-dihexadec-9-enoyl-sn-glycerol 3-phosphate | cytosol | 2.3.1.51 | WP_013135148.1 or WP_013136863.1 | -
CDP-diacylglycerol synthetase (n-C16:1) | CTP + H+ + 1,2-dihexadec-9-enoyl-sn-glycerol 3-phosphate -> CDP-1,2-dihexadec-9-enoylglycerol + Diphosphate | cytosol | 2.7.7.41 | WP_013134284.1 | -
Phosphatidylglycerol synthase (n-C16:1) | CDP-1,2-dihexadec-9-enoylglycerol + Glycerol 3-phosphate -> CMP + H+ + Phosphatidylglycerophosphate (dihexadec-9-enoyl, n-C16:1) | cytosol | 2.7.8.5 | - | -
Phosphatidylserine syntase (n-C16:1) | CDP-1,2-dihexadec-9-enoylglycerol + L-Serine -> CMP + H+ + Phosphatidylserine (dihexadec-9-enoyl, n-C16:1) | cytosol | 2.7.8.8 | WP_013135586.1 | -
Phosphatidylserine decarboxylase (n-C16:1) | H+ + Phosphatidylserine (dihexadec-9-enoyl, n-C16:1) -> CO2 + Phosphatidylethanolamine (dihexadec-9enoyl, n-C16:1) | cytosol | 4.1.1.65 | - | -
Acylphosphatase (C16:1) | H2O + Hexadecanoyl-phosphate (n-C16:1) -> 2 H+ + Hexadecenoate (n-C16:1) + Phosphate | cytosol | - | WP_013134154.1 | -
2-acyl-glycerophospho-ethanolamine acyltransferase (n-C16:1) | 2-Acyl-sn-glycero-3-phosphoethanolamine (n-C16:1) + ATP + Hexadecenoate (n-C16:1) -> AMP + Phosphatidylethanolamine (dihexadec-9enoyl, n-C16:1) + Diphosphate | cytosol | - | WP_013136114.1 or WP_041660537.1 | -
2-acyl-glycerophospho-glycerol acyltransferase (n-C16:1) | 2-Acyl-sn-glycero-3-phosphoglycerol (n-C16:1) + ATP + Hexadecenoate (n-C16:1) -> AMP + Phosphatidylglycerol (dihexadec-9-enoyl, n-C16:1) + Diphosphate | cytosol | - | WP_013136114.1 or WP_041660537.1 | -
Acyl-(acyl carrier protein):phosphate acyltransferase (C18:0) | H+ + Octadecanoyl-ACP (n-C18:0ACP) + Phosphate -> Acyl carrier protein + Octadecanoyl-phosphate (n-C18:0) | cytosol | - | WP_013136544.1 | -
Acyl-phosphate:glycerol-3-phosphate acyltransferase (C18:0) | Glycerol 3-phosphate + Octadecanoyl-phosphate (n-C18:0) -> 1-octadecanoyl-sn-glycerol 3-phosphate + H+ + Phosphate | cytosol | - | WP_013134281.1 | -
1-octadecanoyl-sn-glycerol 3-phosphate O-acyltransferase (n-C18:0) | 1-octadecanoyl-sn-glycerol 3-phosphate + Octadecanoyl-ACP (n-C18:0ACP) -> Acyl carrier protein + 1,2-dioctadecanoyl-sn-glycerol 3-phosphate | cytosol | 2.3.1.51 | WP_013135148.1 or WP_013136863.1 | -
CDP-diacylglycerol synthetase (n-C18:0) | CTP + H+ + 1,2-dioctadecanoyl-sn-glycerol 3-phosphate -> CDP-1,2-dioctadecanoylglycerol + Diphosphate | cytosol | 2.7.7.41 | WP_013134284.1 | -
Phosphatidylglycerol synthase (n-C18:0) | CDP-1,2-dioctadecanoylglycerol + Glycerol 3-phosphate -> CMP + H+ + Phosphatidylglycerophosphate (dioctadecanoyl, n-C18:0) | cytosol | 2.7.8.5 | - | -
Phosphatidate phosphatase (n-C18:0) | H2O + 1,2-dioctadecanoyl-sn-glycerol 3-phosphate -> 1,2-Diacyl-sn-glycerol (dioctadecanoyl, n-C18:0) + Phosphate | cytosol | - | - | -
Diacylglycerol kinase (n-C18:0) | 1,2-Diacyl-sn-glycerol (dioctadecanoyl, n-C18:0) + ATP -> ADP + H+ + 1,2-dioctadecanoyl-sn-glycerol 3-phosphate | cytosol | - | WP_013136925.1 | -
Acylphosphatase (C18:0) | H2O + Octadecanoyl-phosphate (n-C18:0) -> 2 H+ + Octadecanoate (n-C18:0) + Phosphate | cytosol | - | WP_013134154.1 | -
2-acyl-glycerophospho-ethanolamine acyltransferase (n-C18:0) | 2-Acyl-sn-glycero-3-phosphoethanolamine (n-C18:0) + ATP + Octadecanoate (n-C18:0) -> AMP + Phosphatidylethanolamine (dioctadecanoyl, n-C18:0) + Diphosphate | cytosol | 2.3.1.40 | WP_013136114.1 or WP_041660537.1 | -
2-acyl-glycerophospho-glycerol acyltransferase (n-C18:0) | 2-Acyl-sn-glycero-3-phosphoglycerol (n-C18:0) + ATP + Octadecanoate (n-C18:0) -> AMP + Phosphatidylglycerol (dioctadecanoyl, n-C18:0) + Diphosphate | cytosol | - | WP_013136114.1 or WP_041660537.1 | -
Acyl-(acyl carrier protein):phosphate acyltransferase (C18:1) | H+ + Cis-octadec-11-enoyl-[acyl-carrier protein] (n-C18:1) + Phosphate -> Acyl carrier protein + Octadecanoyl-phosphate (n-C18:1) | cytosol | - | WP_013136544.1 | -
Acyl-phosphate:glycerol-3-phosphate acyltransferase (C18:1) | Glycerol 3-phosphate + Octadecanoyl-phosphate (n-C18:1) -> 1-octadec-11-enoyl-sn-glycerol 3-phosphate + H+ + Phosphate | cytosol | - | WP_013134281.1 | -
1-octadec-7-enoyl-sn-glycerol 3-phosphate O-acyltransferase (n-C18:1) | 1-octadec-11-enoyl-sn-glycerol 3-phosphate + Cis-octadec-11-enoyl-[acyl-carrier protein] (n-C18:1) -> Acyl carrier protein + 1,2-dioctadec-11-enoyl-sn-glycerol 3-phosphate | cytosol | 2.3.1.51 | WP_013135148.1 or WP_013136863.1 | -
CDP-diacylglycerol synthetase (n-C18:1) | CTP + H+ + 1,2-dioctadec-11-enoyl-sn-glycerol 3-phosphate -> CDP-1,2-dioctadec-11-enoylglycerol + Diphosphate | cytosol | 2.7.7.41 | WP_013134284.1 | -
Phosphatidylglycerol synthase (n-C18:1) | CDP-1,2-dioctadec-11-enoylglycerol + Glycerol 3-phosphate -> CMP + H+ + Phosphatidylglycerophosphate (dioctadec-11-enoyl, n-C18:1) | cytosol | 2.7.8.5 | - | -
Phosphatidylserine syntase (n-C18:1) | CDP-1,2-dioctadec-11-enoylglycerol + L-Serine -> CMP + H+ + Phosphatidylserine (dioctadec-11-enoyl, n-C18:1) | cytosol | 2.7.8.8 | WP_013135586.1 | -
Phosphatidylserine decarboxylase (n-C18:1) | H+ + Phosphatidylserine (dioctadec-11-enoyl, n-C18:1) -> CO2 + Phosphatidylethanolamine (dioctadec-11-enoyl, n-C18:1) | cytosol | 4.1.1.65 | - | -
Acylphosphatase (C18:1) | H2O + Octadecanoyl-phosphate (n-C18:1) -> 2 H+ + Octadecenoate (n-C18:1) + Phosphate | cytosol | - | WP_013134154.1 | -
2-acyl-glycerophospho-ethanolamine acyltransferase (n-C18:1) | 2-Acyl-sn-glycero-3-phosphoethanolamine (n-C18:1) + ATP + Octadecenoate (n-C18:1) -> AMP + Phosphatidylethanolamine (dioctadec-11-enoyl, n-C18:1) + Diphosphate | cytosol | - | WP_013136114.1 or WP_041660537.1 | -
2-acyl-glycerophospho-glycerol acyltransferase (n-C18:1) | 2-Acyl-sn-glycero-3-phosphoglycerol (n-C18:1) + ATP + Octadecenoate (n-C18:1) -> AMP + Phosphatidylglycerol (dioctadec-11-enoyl, n-C18:1) + Diphosphate | cytosol | - | WP_013136114.1 or WP_041660537.1 | -
Diacylglycerol kinase (n-C16:1) | 1,2-Diacyl-sn-glycerol (dihexadec-9-enoyl, n-C16:1) + ATP -> ADP + H+ + 1,2-dihexadec-9-enoyl-sn-glycerol 3-phosphate | cytosol | - | WP_013136925.1 | -
Diacylglycerol kinase (n-C18:1) | 1,2-Diacyl-sn-glycerol (dioctadec-11-enoyl, n-C18:1) + ATP -> ADP + H+ + 1,2-dioctadec-11-enoyl-sn-glycerol 3-phosphate | cytosol | - | WP_013136925.1 | -
Lysophospholipase L2 (2-acylglycerophosphotidate, n-C12:0) | 2-dodecanoyl-sn-glycerol 3-phosphate + H2O -> Dodecanoate (n-C12:0) + Glycerol 3-phosphate + 2 H+ | cytosol | 3.1.1.5 | - | -
Glycerol-3-phosphate acyltransferase (C12:0) | Dodecanoyl-ACP (n-C12:0ACP) + Glycerol 3-phosphate -> 1-dodecanoyl-sn-glycerol 3-phosphate + Acyl carrier protein | cytosol | 2.3.1.15 | WP_013136544.1 | -
Glycerol-3-phosphate acyltransferase (C14:0) | Glycerol 3-phosphate + Myristoyl-ACP (n-C14:0ACP) -> 1-tetradecanoyl-sn-glycerol 3-phosphate + Acyl carrier protein | cytosol | 2.3.1.15 | WP_013136544.1 | -
Glycerol-3-phosphate acyltransferase (C16:0) | Glycerol 3-phosphate + Palmitoyl-ACP (n-C16:0ACP) -> 1-hexadecanoyl-sn-glycerol 3-phosphate + Acyl carrier protein | cytosol | 2.3.1.15 | WP_013136544.1 | -
Glycerol-3-phosphate acyltransferase (C16:1) | Glycerol 3-phosphate + Cis-hexadec-9-enoyl-[acyl-carrier protein] (n-C16:1) -> 1-hexadec-9-enoyl-sn-glycerol 3-phosphate + Acyl carrier protein | cytosol | 2.3.1.15 | WP_013136544.1 | -
Glycerol-3-phosphate acyltransferase (C18:0) | Glycerol 3-phosphate + Octadecanoyl-ACP (n-C18:0ACP) -> 1-octadecanoyl-sn-glycerol 3-phosphate + Acyl carrier protein | cytosol | 2.3.1.15 | WP_013136544.1 | -
Glycerol-3-phosphate acyltransferase (C18:1) | Glycerol 3-phosphate + Cis-octadec-11-enoyl-[acyl-carrier protein] (n-C18:1) -> 1-octadec-11-enoyl-sn-glycerol 3-phosphate + Acyl carrier protein | cytosol | 2.3.1.15 | WP_013136544.1 | -
Glycerol-3-phosphate dehydrogenase (NAD) | Glycerol 3-phosphate + Nicotinamide adenine dinucleotide <-> Dihydroxyacetone phosphate + H+ + Nicotinamide adenine dinucleotide - reduced | cytosol | 1.1.1.94 | WP_013133928.1 or WP_013135016.1 | -
Lysophospholipase L2 (2-acylglycerophosphotidate, n-C14:0) | 2-tetradecanoyl-sn-glycerol 3-phosphate + H2O -> Glycerol 3-phosphate + 2 H+ + Tetradecanoate (n-C14:0) | cytosol | 3.1.1.5 | - | -
Lysophospholipase L2 (2-acylglycerophosphotidate, n-C14:1) | 2-tetradec-7-enoyl-sn-glycerol 3-phosphate + H2O -> Glycerol 3-phosphate + 2 H+ + Tetradecenoate (n-C14:1) | cytosol | 3.1.1.5 | - | -
Lysophospholipase L2 (2-acylglycerophosphotidate, n-C16:0) | 2-hexadecanoyl-sn-glycerol 3-phosphate + H2O -> Glycerol 3-phosphate + 2 H+ + Hexadecanoate (n-C16:0) | cytosol | 3.1.1.5 | - | -
Lysophospholipase L2 (2-acylglycerophosphotidate, n-C16:1) | 2-hexadec-9-enoyl-sn-glycerol 3-phosphate + H2O -> Glycerol 3-phosphate + 2 H+ + Hexadecenoate (n-C16:1) | cytosol | - | - | -
Lysophospholipase L2 (2-acylglycerophosphotidate, n-C18:0) | 2-octadecanoyl-sn-glycerol 3-phosphate + H2O -> Glycerol 3-phosphate + 2 H+ + Octadecanoate (n-C18:0) | cytosol | 3.1.1.5 | - | -
Lysophospholipase L2 (2-acylglycerophosphotidate, n-C18:1) | 2-octadec-11-enoyl-sn-glycerol 3-phosphate + H2O -> Glycerol 3-phosphate + 2 H+ + Octadecenoate (n-C18:1) | cytosol | - | - | -
Lysophospholipase L2 (2-acylglycerophosphoethanolamine, n-C14:0) | 2-Acyl-sn-glycero-3-phosphoethanolamine (n-C14:0) + H2O -> Sn-Glycero-3-phosphoethanolamine + H+ + Tetradecanoate (n-C14:0) | cytosol | - | - | -
Glycerophosphodiester phosphodiesterase (Glycerophosphoethanolamine) | Sn-Glycero-3-phosphoethanolamine + H2O -> Ethanolamine + Glycerol 3-phosphate + H+ | cytosol | 3.1.4.46 | WP_013135117.1 | -
Lysophospholipase L2 (2-acylglycerophosphoglycerol, n-C12:0) | 2-Acyl-sn-glycero-3-phosphoglycerol (n-C12:0) + H2O -> Dodecanoate (n-C12:0) + Glycerophosphoglycerol + H+ | cytosol | - | - | -
Glycerophosphodiester phosphodiesterase (Glycerophosphoglycerol) | Glycerophosphoglycerol + H2O -> Glycerol + Glycerol 3-phosphate + H+ | cytosol | 3.1.4.46 | WP_013135117.1 | -
Lysophospholipase L2 (2-acylglycerophosphoglycerol, n-C14:1) | 2-Acyl-sn-glycero-3-phosphoglycerol (n-C14:1) + H2O -> Glycerophosphoglycerol + H+ + Tetradecenoate (n-C14:1) | cytosol | - | - | -
Lysophospholipase L2 (2-acylglycerophosphoglycerol, n-C16:0) | 2-Acyl-sn-glycero-3-phosphoglycerol (n-C16:0) + H2O -> Glycerophosphoglycerol + H+ + Hexadecanoate (n-C16:0) | cytosol | - | - | -
Lysophospholipase L2 (2-acylglycerophosphoglycerol, n-C16:1) | 2-Acyl-sn-glycero-3-phosphoglycerol (n-C16:1) + H2O -> Glycerophosphoglycerol + H+ + Hexadecenoate (n-C16:1) | cytosol | - | - | -
Lysophospholipase L2 (2-acylglycerophosphoglycerol, n-C18:0) | 2-Acyl-sn-glycero-3-phosphoglycerol (n-C18:0) + H2O -> Glycerophosphoglycerol + H+ + Octadecanoate (n-C18:0) | cytosol | - | - | -
Lysophospholipase L2 (2-acylglycerophosphoglycerol, n-C18:1) | 2-Acyl-sn-glycero-3-phosphoglycerol (n-C18:1) + H2O -> Glycerophosphoglycerol + H+ + Octadecenoate (n-C18:1) | cytosol | - | - | -
Phosphatidate phosphatase (periplasmic, n-C16:1) | H2O + 1,2-dihexadec-9-enoyl-sn-glycerol 3-phosphate -> 1,2-Diacyl-sn-glycerol (dihexadec-9-enoyl, n-C16:1) + Phosphate | periplasm | - | - | -
Phosphatidate phosphatase (periplasmic, n-C18:1) | H2O + 1,2-dioctadec-11-enoyl-sn-glycerol 3-phosphate -> 1,2-Diacyl-sn-glycerol (dioctadec-11-enoyl, n-C18:1) + Phosphate | periplasm | - | - | -
Phosphatidylglycerol phosphate phosphatase (periplasm, n-C14:0) | H2O + Phosphatidylglycerophosphate (didodecanoyl, n-C12:0) -> Phosphatidylglycerol (didodecanoyl, n-C12:0) + Phosphate | periplasm | 3.1.3.27 | - | -
Phospholipase A1 (phosphatidylglycerol, n-C12:0) (periplasm) | H2O + Phosphatidylglycerol (didodecanoyl, n-C12:0) -> 2-Acyl-sn-glycero-3-phosphoglycerol (n-C12:0) + Dodecanoate (n-C12:0) + H+ | periplasm | - | WP_013135958.1 | -
Phosphatidylglycerol phosphate phosphatase (periplasm, n-C14:1) | H2O + Phosphatidylglycerophosphate (ditetradec-7-enoyl, n-C14:1) -> Phosphatidylglycerol (ditetradec-7-enoyl, n-C14:1) + Phosphate | periplasm | - | - | -
Phospholipase A1 (phosphatidylglycerol, n-C14:1) (periplasm) | H2O + Phosphatidylglycerol (ditetradec-7-enoyl, n-C14:1) -> 2-Acyl-sn-glycero-3-phosphoglycerol (n-C14:1) + H+ + Tetradecenoate (n-C14:1) | periplasm | - | WP_013135958.1 | -
Phosphatidylglycerol phosphate phosphatase (periplasm, n-C16:0) | H2O + Phosphatidylglycerophosphate (dihexadecanoyl, n-C16:0) -> Phosphatidylglycerol (dihexadecanoyl, n-C16:0) + Phosphate | periplasm | 3.1.3.27 | - | -
Phospholipase A1 (phosphatidylglycerol, n-C16:0) (periplasm) | H2O + Phosphatidylglycerol (dihexadecanoyl, n-C16:0) -> 2-Acyl-sn-glycero-3-phosphoglycerol (n-C16:0) + H+ + Hexadecanoate (n-C16:0) | periplasm | - | WP_013135958.1 | -
Phosphatidylglycerol phosphate phosphatase (periplasm, n-C16:1) | H2O + Phosphatidylglycerophosphate (dihexadec-9-enoyl, n-C16:1) -> Phosphatidylglycerol (dihexadec-9-enoyl, n-C16:1) + Phosphate | periplasm | 3.1.3.27 | - | -
Phospholipase A1 (phosphatidylglycerol, n-C16:1) (periplasm) | H2O + Phosphatidylglycerol (dihexadec-9-enoyl, n-C16:1) -> 2-Acyl-sn-glycero-3-phosphoglycerol (n-C16:1) + H+ + Hexadecenoate (n-C16:1) | periplasm | - | WP_013135958.1 | -
Phosphatidylglycerol phosphate phosphatase (periplasm, n-C18:0) | H2O + Phosphatidylglycerophosphate (dioctadecanoyl, n-C18:0) -> Phosphatidylglycerol (dioctadecanoyl, n-C18:0) + Phosphate | periplasm | 3.1.3.27 | - | -
Phospholipase A1 (phosphatidylglycerol, n-C18:0) (periplasm) | H2O + Phosphatidylglycerol (dioctadecanoyl, n-C18:0) -> 2-Acyl-sn-glycero-3-phosphoglycerol (n-C18:0) + H+ + Octadecanoate (n-C18:0) | periplasm | - | WP_013135958.1 | -
Phosphatidylglycerol phosphate phosphatase (periplasm, n-C18:1) | H2O + Phosphatidylglycerophosphate (dioctadec-11-enoyl, n-C18:1) -> Phosphatidylglycerol (dioctadec-11-enoyl, n-C18:1) + Phosphate | periplasm | 3.1.3.27 | - | -
Phospholipase A1 (phosphatidylglycerol, n-C18:1) (periplasm) | H2O + Phosphatidylglycerol (dioctadec-11-enoyl, n-C18:1) -> 2-Acyl-sn-glycero-3-phosphoglycerol (n-C18:1) + H+ + Octadecenoate (n-C18:1) | periplasm | - | WP_013135958.1 | -
Phospholipase A1 (phosphatidate, n-C12:0) (periplasm) | H2O + 1,2-didodecanoyl-sn-glycerol 3-phosphate -> 2-dodecanoyl-sn-glycerol 3-phosphate + Dodecanoate (n-C12:0) | periplasm | 3.1.1.32 | WP_013135958.1 | -
Phospholipase A1 (phosphatidate, n-C14:0) (periplasm) | H2O + 1,2-ditetradecanoyl-sn-glycerol 3-phosphate -> 2-tetradecanoyl-sn-glycerol 3-phosphate + Tetradecanoate (n-C14:0) | periplasm | 3.1.1.32 | WP_013135958.1 | -
Phospholipase A1 (phosphatidate, n-C14:1) (periplasm) | H2O + 1,2-ditetradec-7-enoyl-sn-glycerol 3-phosphate -> 2-tetradec-7-enoyl-sn-glycerol 3-phosphate + Tetradecenoate (n-C14:1) | periplasm | 3.1.1.32 | WP_013135958.1 | -
Phospholipase A1 (phosphatidate, n-C16:0) (periplasm) | H2O + 1,2-dihexadecanoyl-sn-glycerol 3-phosphate -> 2-hexadecanoyl-sn-glycerol 3-phosphate + Hexadecanoate (n-C16:0) | periplasm | 3.1.1.32 | WP_013135958.1 | -
Phospholipase A1 (phosphatidate, n-C16:1) (periplasm) | H2O + 1,2-dihexadec-9-enoyl-sn-glycerol 3-phosphate -> 2-hexadec-9-enoyl-sn-glycerol 3-phosphate + Hexadecenoate (n-C16:1) | periplasm | - | WP_013135958.1 | -
Phospholipase A1 (phosphatidate, n-C18:0) (periplasm) | H2O + 1,2-dioctadecanoyl-sn-glycerol 3-phosphate -> 2-octadecanoyl-sn-glycerol 3-phosphate + Octadecanoate (n-C18:0) | periplasm | 3.1.1.32 | WP_013135958.1 | -
Phospholipase A1 (phosphatidate, n-C18:1) (periplasm) | H2O + 1,2-dioctadec-11-enoyl-sn-glycerol 3-phosphate -> 2-octadec-11-enoyl-sn-glycerol 3-phosphate + Octadecenoate (n-C18:1) | periplasm | - | WP_013135958.1 | -
Phospholipase A1 (phosphatidylethanolamine, n-C12:0) (periplasm) | H2O + Phosphatidylethanolamine (didodecanoyl, n-C12:0) -> 2-Acyl-sn-glycero-3-phosphoethanolamine (n-C12:0) + Dodecanoate (n-C12:0) + H+ | periplasm | - | WP_013135958.1 | -
Phospholipase A1 (phosphatidylethanolamine, n-C14:0) (periplasm) | H2O + Phosphatidylethanolamine (ditetradecanoyl, n-C14:0) -> 2-Acyl-sn-glycero-3-phosphoethanolamine (n-C14:0) + H+ + Tetradecanoate (n-C14:0) | periplasm | - | WP_013135958.1 | -
Phospholipase A1 (phosphatidylethanolamine, n-C14:1) (periplasm) | H2O + Phosphatidylethanolamine (ditetradec-7-enoyl, n-C14:1) -> 2-Acyl-sn-glycero-3-phosphoethanolamine (n-C14:1) + H+ + Tetradecenoate (n-C14:1) | periplasm | - | WP_013135958.1 | -
Phospholipase A1 (phosphatidylethanolamine, n-C16:0) (periplasm) | H2O + Phosphatidylethanolamine (dihexadecanoyl, n-C16:0) -> 2-Acyl-sn-glycero-3-phosphoethanolamine (n-C16:0) + H+ + Hexadecanoate (n-C16:0) | periplasm | 3.1.1.32 | WP_013135958.1 | -
Phospholipase A1 (phosphatidylethanolamine, n-C16:1) (periplasm) | H2O + Phosphatidylethanolamine (dihexadec-9enoyl, n-C16:1) -> 2-Acyl-sn-glycero-3-phosphoethanolamine (n-C16:1) + H+ + Hexadecenoate (n-C16:1) | periplasm | - | WP_013135958.1 | -
Phospholipase A1 (phosphatidylethanolamine, n-C18:0) (periplasm) | H2O + Phosphatidylethanolamine (dioctadecanoyl, n-C18:0) -> 2-Acyl-sn-glycero-3-phosphoethanolamine (n-C18:0) + H+ + Octadecanoate (n-C18:0) | periplasm | 3.1.1.32 | WP_013135958.1 | -
Phospholipase A1 (phosphatidylethanolamine, n-C18:1) (periplasm) | H2O + Phosphatidylethanolamine (dioctadec-11-enoyl, n-C18:1) -> 2-Acyl-sn-glycero-3-phosphoethanolamine (n-C18:1) + H+ + Octadecenoate (n-C18:1) | periplasm | - | WP_013135958.1 | -
Phospholipase A1 (phosphatidylglycerol, n-C14:0) (periplasm) | H2O + Phosphatidylglycerol (ditetradecanoyl, n-C14:0) -> 2-Acyl-sn-glycero-3-phosphoglycerol (n-C14:0) + H+ + Tetradecanoate (n-C14:0) | periplasm | - | WP_013135958.1 | -
Sulfite reductase | 5 H+ + 3 Nicotinamide adenine dinucleotide - reduced + Sulfite -> 3 H2O + Hydrogen sulfide + 3 Nicotinamide adenine dinucleotide | cytosol | - | - | -

Genes: WP_013136114.1, WP_041660537.1, WP_013136544.1, WP_013135148.1, WP_013136863.1, WP_013134281.1, WP_013134154.1, WP_013136925.1, WP_013134284.1, WP_013133928.1, WP_013135016.1, WP_013135117.1, WP_013135958.1, WP_013135586.1

Subsystem: Glycerophospholipid metabolism